Organism: Marinobacter gudaonensis. Proteins placed by automatic annotation (unreviewed entries).

Sub-pathway: glycolate from 2-phosphoglycolate
Step 1 of 1: phosphoglycolate phosphatase (EC 3.1.3.18). Genes: SAMN04488073_1709 (A0A1I6GXK7)
  2-phosphoglycolate + H2O = glycolate + phosphate [RHEA:14369]

Pathway: glycolate biosynthesis (organic acid metabolism) in Marinobacter gudaonensis.
